A KEGG organism pathway
Organism: Sporosarcina sp. P33 (Prokaryotes > Bacteria > Bacilli > Sporosarcina)
Projected from a reference pathway through KEGG orthologs, so not all of it need apply to this organism.

Reactions:
- 2-Oxo-3-hydroxy-4-phosphobutanoate <=> O-Phospho-4-hydroxy-L-threonine. O-Phospho-4-hydroxy-L-threonine + 2-Oxoglutarate <=> 2-Oxo-3-hydroxy-4-phosphobutanoate + L-Glutamate (R05085, EC 2.6.1.52). Catalysed by phosphoserine aminotransferase: SporoP33_14745.
- D-Ribose 5-phosphate + D-Glyceraldehyde 3-phosphate + L-Glutamine => Pyridoxal phosphate. D-Ribose 5-phosphate + D-Glyceraldehyde 3-phosphate + L-Glutamine <=> Pyridoxal phosphate + L-Glutamate + 3 H2O + Orthophosphate (R10089, EC 4.3.3.6). Catalysed by pyridoxal 5'-phosphate synthase pdxS subunit: SporoP33_09310.
- O-Phospho-4-hydroxy-L-threonine => 4-Hydroxy-L-threonine. O-Phospho-4-hydroxy-L-threonine + H2O <=> 4-Hydroxy-L-threonine + Orthophosphate (R05086, EC 4.2.3.1). Catalysed by threonine synthase: SporoP33_06590, SporoP33_08735, SporoP33_09345.
- Pyridoxal => Pyridoxal phosphate. ATP + Pyridoxal <=> ADP + Pyridoxal phosphate (R00174, EC 2.7.1.35). Catalysed by pyridoxine kinase: SporoP33_00570, SporoP33_11175.
- Pyridoxine => Pyridoxine phosphate. ATP + Pyridoxine <=> ADP + Pyridoxine phosphate (R01909, EC 2.7.1.35). Catalysed by pyridoxine kinase: SporoP33_00570, SporoP33_11175.
- Pyridoxamine => Pyridoxamine phosphate. ATP + Pyridoxamine <=> ADP + Pyridoxamine phosphate (R02493, EC 2.7.1.35). Catalysed by pyridoxine kinase: SporoP33_00570, SporoP33_11175.

The pathway described above: Vitamin B6 metabolism - Sporosarcina sp. P33
KEGG pathway spor00750
Class: Metabolism > Metabolism of cofactors and vitamins
